Organism: Oryzias melastigma. Proteins placed by automatic annotation (unreviewed entries).

Sub-pathway: (S)-lactate from pyruvate
Step 1 of 1: L-lactate dehydrogenase (EC 1.1.1.27). Genes: ENSOMEG00000011239.1 (A0A3B3BWK4), ENSOMEG00000014752.1 (A0A3B3C636), ENSOMEG00000018751.1 (A0A3B3DSB5)
  (S)-lactate + NAD(+) = pyruvate + NADH + H(+) [RHEA:23444]

Pathway: pyruvate fermentation to lactate (fermentation) in Oryzias melastigma.
